# Actinomyces sp. HMT 175

Carbohydrate-active enzymes of this genome, by CAZy family (locus or protein name [GenBank protein]).
Taxonomy ID: 2789425
Lineage: cellular organisms; Bacteria; Bacillati; Actinomycetota; Actinomycetes; Actinomycetales; Actinomycetaceae; Actinomyces; unclassified Actinomyces
Glycoside Hydrolases (GH) in 35 proteins; GlycosylTransferases (GT) in 49 proteins; Carbohydrate Esterases (CE) in 2 proteins; Carbohydrate-Binding Modules (CBM) in 7 proteins

GH1 (1): JJJ14_06135 [QQQ60348.1]
GH2 (1): JJJ14_00340 [QQQ59333.1]
GH3 (2): JJJ14_02025 [QQQ59632.1]; JJJ14_03445 [QQQ59880.1]
GH13 (8): JJJ14_00215 [QQQ59313.1]; JJJ14_06940 (TreY) [QQQ58286.1]; JJJ14_08495 [QQQ58558.1]; JJJ14_09060 [QQQ58661.1]; JJJ14_08900 (TreS) [QQQ60558.1]; JJJ14_01075 [QQQ59463.1]; JJJ14_03495 [QQQ59889.1]; JJJ14_08895 [QQQ60557.1]
GH15 (1): JJJ14_11405 [QQQ59071.1]
GH16 (3): JJJ14_11805 [QQQ59143.1]; JJJ14_02200 [QQQ59659.1]; JJJ14_06630 [QQQ58230.1]
GH31 (1): JJJ14_09065 [QQQ58662.1]
GH32 (2): JJJ14_06330 [QQQ60382.1]; JJJ14_03665 [QQQ59918.1]
GH32+CBM38+GH32 (1): JJJ14_11575 [QQQ59101.1]
GH33 (3): JJJ14_09455 [QQQ58731.1]; JJJ14_04315 (fragment) [QQQ60035.1]; JJJ14_02215 [QQQ59662.1]
GH36 (2): JJJ14_12440 [QQQ59257.1]; JJJ14_04665 [QQQ60089.1]
GH42 (1): JJJ14_09450 [QQQ58730.1]
GH68 (1): JJJ14_03670 [QQQ59919.1]
GH77 (1): JJJ14_08650 (MalQ) [QQQ58587.1]
GH112 (1): JJJ14_10155 (GnpA) [QQQ58852.1]
GHnc (1): JJJ14_07730 [QQQ58425.1]
GT1 (2): JJJ14_05005 [QQQ60153.1]; JJJ14_07595 [QQQ58402.1]
GT2 (15): JJJ14_06380 [QQQ60390.1]; JJJ14_09710 [QQQ60569.1]; JJJ14_09815 [QQQ60571.1]; JJJ14_09665 [QQQ58770.1]; JJJ14_09660 (fragment) [QQQ58769.1]; JJJ14_11000 [QQQ59002.1]; JJJ14_08315 [QQQ58529.1]; JJJ14_09805 [QQQ58796.1]; JJJ14_07700 [QQQ60535.1]; JJJ14_11750 [QQQ59133.1]; JJJ14_11010 [QQQ59004.1]; JJJ14_00680 [QQQ59394.1]; JJJ14_11215 [QQQ59038.1]; JJJ14_04160 [QQQ60009.1]; JJJ14_11005 [QQQ59003.1]
GT4 (20): JJJ14_05185 [QQQ60184.1]; JJJ14_04140 [QQQ60005.1]; JJJ14_04775 [QQQ60110.1]; JJJ14_04180 [QQQ60013.1]; JJJ14_04995 [QQQ60151.1]; JJJ14_09775 [QQQ58790.1]; JJJ14_07390 [QQQ58367.1]; JJJ14_05525 (GlgA) [QQQ60246.1]; JJJ14_09760 [QQQ58787.1]; JJJ14_11045 [QQQ59009.1]; JJJ14_09655 [QQQ60568.1]; JJJ14_11040 [QQQ60593.1]; JJJ14_09650 [QQQ58768.1]; JJJ14_01855 [QQQ59600.1]; JJJ14_08310 [QQQ58528.1]; JJJ14_09800 [QQQ58795.1]; JJJ14_05000 [QQQ60152.1]; JJJ14_10625 (PelF) [QQQ58935.1]; JJJ14_04185 [QQQ60014.1]; JJJ14_06890 [QQQ58278.1]
GT28 (1): JJJ14_07805 (MurG) [QQQ58438.1]
GT35 (1): JJJ14_08915 [QQQ58633.1]
GT39 (1): JJJ14_11170 [QQQ59033.1]
GT51 (2): JJJ14_00140 [QQQ59301.1]; JJJ14_01175 [QQQ59482.1]
GT87 (1): JJJ14_01555 [QQQ59548.1]
GT119 (2): JJJ14_07810 [QQQ58439.1]; JJJ14_12355 [QQQ59241.1]
GT122 (1): JJJ14_08305 [QQQ58527.1]
GTnc (3): JJJ14_09765 [QQQ58788.1]; JJJ14_04130 [QQQ60003.1]; JJJ14_09610 [QQQ58761.1]
CE4 (1): JJJ14_04585 [QQQ60076.1]
CE9 (1): JJJ14_03600 [QQQ60472.1]
CBM48+GH13 (5): JJJ14_08910 (GlgB) [QQQ58632.1]; JJJ14_06935 (GlgX) (fragment) [QQQ58285.1]; JJJ14_12005 (PulA) [QQQ59178.1]; JJJ14_06945 (TreZ) [QQQ58287.1]; JJJ14_08885 (GlgX) [QQQ58629.1]
CBM50 (1): JJJ14_09515 [QQQ58743.1]